Peptidyl-diphthamide biosynthesis in Colletotrichum salicis

Class: Protein modification. Proteins placed by automatic annotation (unreviewed entries).

Member: 2-(3-amino-3-carboxypropyl)histidine synthase (EC 2.5.1.108). Genes: CSAL01_13639 (A0A135U084)
  L-histidyl-[translation elongation factor 2] + S-adenosyl-L-methionine = 2-[(3S)-amino-3-carboxypropyl]-L-histidyl-[translation elongation factor 2] + S-methyl-5'-thioadenosine + H(+) [RHEA:36783]
Member: diphthine methyl ester synthase (EC 2.1.1.314). Genes: CSAL01_03781 (A0A135UZK6)
  2-[(3S)-amino-3-carboxypropyl]-L-histidyl-[translation elongation factor 2] + 4 S-adenosyl-L-methionine = diphthine methyl ester-[translation elongation factor 2] + 4 S-adenosyl-L-homocysteine + 3 H(+) [RHEA:42652]
Member. Genes: CSAL01_09773 (A0A135UFV9)
  2 [3Fe-4S](0)-[protein] + 2 Fe(2+)-[Dph3] + NADH = 2 [4Fe-4S](1+)-[protein] + 2 [Dph3] + NAD(+) + H(+) [RHEA:71239]
  [3Fe-4S](1+)-[protein] + Fe(2+)-[Dph3] = [3Fe-4S](0)-[protein] + Fe(3+)-[Dph3] [RHEA:71235]
Other members. Genes: CSAL01_10713 (A0A135UKU3), CSAL01_11721 (A0A135UWS4)
